Organism: Bos taurus

Receptors in cell-cell communication lists:
GPC1 (Glypican-1): listed by ConnectomeDB2025; inferred from the human pair; PMID 10364234
PLXNA1: listed by ConnectomeDB2025; inferred from the human pair; PMID 25485759
ROBO1: listed by ConnectomeDB2025; inferred from the human pair; PMID 10433822, 24560577
ROBO2: listed by ConnectomeDB2025; inferred from the human pair; PMID 30547091

Ligand: SLIT1